Peptidoglycan biosynthesis in Halomonas chromatireducens

Class: Cell wall biogenesis. Proteins placed by automatic annotation (unreviewed entries).

Member: D-alanine--D-alanine ligase (EC 6.3.2.4). Genes: ddl (LOKO_00513, A0A0X8HBI2)
  2 D-alanine + ATP = D-alanyl-D-alanine + ADP + phosphate + H(+) [RHEA:11224]
Member: UDP-N-acetylmuramate dehydrogenase (EC 1.3.1.98). Genes: murB (LOKO_01187, A0A0X8HD12)
  UDP-N-acetyl-alpha-D-muramate + NADP(+) = UDP-N-acetyl-3-O-(1-carboxyvinyl)-alpha-D-glucosamine + NADPH + H(+) [RHEA:12248]
Member: glutamate racemase (EC 5.1.1.3). Genes: murI (LOKO_02667, A0A0X8HFP2)
  L-glutamate = D-glutamate [RHEA:12813]
Member: UDP-N-acetylmuramoyl-L-alanine--D-glutamate ligase (EC 6.3.2.9). Genes: murD (LOKO_00509, A0A0X8HBL2)
  UDP-N-acetyl-alpha-D-muramoyl-L-alanine + D-glutamate + ATP = UDP-N-acetyl-alpha-D-muramoyl-L-alanyl-D-glutamate + ADP + phosphate + H(+) [RHEA:16429]
Member: UDP-N-acetylglucosamine 1-carboxyvinyltransferase (EC 2.5.1.7). Genes: murA (LOKO_01180, A0A0X8HCR1)
  phosphoenolpyruvate + UDP-N-acetyl-alpha-D-glucosamine = UDP-N-acetyl-3-O-(1-carboxyvinyl)-alpha-D-glucosamine + phosphate [RHEA:18681]
Member: UDP-N-acetylmuramate--L-alanine ligase (EC 6.3.2.8). Genes: murC (LOKO_00512, A0A0X8HBJ1)
  UDP-N-acetyl-alpha-D-muramate + L-alanine + ATP = UDP-N-acetyl-alpha-D-muramoyl-L-alanine + ADP + phosphate + H(+) [RHEA:23372]
Member: UDP-N-acetylmuramoyl-L-alanyl-D-glutamate--2,6-diaminopimelate ligase (EC 6.3.2.13). Genes: murE (LOKO_00506, A0A109UKX6)
  UDP-N-acetyl-alpha-D-muramoyl-L-alanyl-D-glutamate + meso-2,6-diaminopimelate + ATP = UDP-N-acetyl-alpha-D-muramoyl-L-alanyl-gamma-D-glutamyl-meso-2,6-diaminopimelate + ADP + phosphate + H(+) [RHEA:23676]
Member: peptidoglycan glycosyltransferase (EC 2.4.99.28). Genes: ftsW (LOKO_00510, A0A0X8HBI7), mrdB (LOKO_01258, A0A0X8HCY4), pbpG (LOKO_02472, A0A109UM55), mrcA (LOKO_02935, A0A109UMQ6)
  [GlcNAc-(1->4)-Mur2Ac(oyl-L-Ala-gamma-D-Glu-L-Lys-D-Ala-D-Ala)](n)-di-trans,octa-cis-undecaprenyl diphosphate + beta-D-GlcNAc-(1->4)-Mur2Ac(oyl-L-Ala-gamma-D-Glu-L-Lys-D-Ala-D-Ala)-di-trans,octa-cis-undecaprenyl diphosphate = [GlcNAc-(1->4)-Mur2Ac(oyl-L-Ala-gamma-D-Glu-L-Lys-D-Ala-D-Ala)](n+1)-di-trans,octa-cis-undecaprenyl diphosphate + di-trans,octa-cis-undecaprenyl diphosphate + H(+) [RHEA:23708]
Member: UDP-N-acetylmuramoyl-tripeptide--D-alanyl-D-alanine ligase (EC 6.3.2.10). Genes: murF (LOKO_00507, A0A109UKW7)
  D-alanyl-D-alanine + UDP-N-acetyl-alpha-D-muramoyl-L-alanyl-gamma-D-glutamyl-meso-2,6-diaminopimelate + ATP = UDP-N-acetyl-alpha-D-muramoyl-L-alanyl-gamma-D-glutamyl-meso-2,6-diaminopimeloyl-D-alanyl-D-alanine + ADP + phosphate + H(+) [RHEA:28374]
Member: phospho-N-acetylmuramoyl-pentapeptide-transferase (EC 2.7.8.13). Genes: mraY (LOKO_00508, A0A109UKX3)
  UDP-N-acetyl-alpha-D-muramoyl-L-alanyl-gamma-D-glutamyl-meso-2,6-diaminopimeloyl-D-alanyl-D-alanine + di-trans,octa-cis-undecaprenyl phosphate = di-trans,octa-cis-undecaprenyl diphospho-N-acetyl-alpha-D-muramoyl-L-alanyl-D-glutamyl-meso-2,6-diaminopimeloyl-D-alanyl-D-alanine + UMP [RHEA:28386]
Member: undecaprenyldiphospho-muramoylpentapeptide beta-N-acetylglucosaminyltransferase (EC 2.4.1.227). Genes: murG (LOKO_00511, A0A0X8HBJ2)
  di-trans,octa-cis-undecaprenyl diphospho-N-acetyl-alpha-D-muramoyl-L-alanyl-D-glutamyl-meso-2,6-diaminopimeloyl-D-alanyl-D-alanine + UDP-N-acetyl-alpha-D-glucosamine = di-trans,octa-cis-undecaprenyl diphospho-[N-acetyl-alpha-D-glucosaminyl-(1->4)]-N-acetyl-alpha-D-muramoyl-L-alanyl-D-glutamyl-meso-2,6-diaminopimeloyl-D-alanyl-D-alanine + UDP + H(+) [RHEA:31227]
Other members. Genes: LOKO_00532 (A0A0X8HBK3), LOKO_01275 (A0A0X8HCX6), erfK (LOKO_01277, A0A0X8HCX9), spoVD (LOKO_01257, A0A0X8HD01), dacC_1 (LOKO_01261, A0A0X8HD06), LOKO_01799 (A0A0X8HDY1), LOKO_02036 (A0A109ULV7), murJ (LOKO_00173, A0A120JVI4), ftsI (LOKO_00505, A0A120JVM0), ynhG (LOKO_02832, A0A125R0F6)
